Pathway: Nicotinate and nicotinamide metabolism - Planococcus plakortidis
KEGG pathway ppla00760
Organism: Planococcus plakortidis (Prokaryotes > Bacteria > Bacilli > Planococcus)
Derived from the reference map by orthology, which does not show that the pathway is active here.
Class: Metabolism > Metabolism of cofactors and vitamins

## NAD biosynthesis, aspartate => quinolinate => NAD (module M00115, complete in this genome)
1) L-Aspartate => Iminoaspartate. L-Aspartate + Oxygen <=> Iminoaspartate + Hydrogen peroxide (R00481, EC 1.4.3.16). Catalysed by L-aspartate oxidase: BBI15_15720. Alternatively: L-Aspartate + NAD+ <=> Iminoaspartate + NADH + H+ (R07410, EC 1.4.1.21). Catalysed by aspartate dehydrogenase: BBI15_15490. Alternatively: L-Aspartate + NADP+ <=> Iminoaspartate + NADPH + H+ (R07407, EC 1.4.1.21). Catalysed by aspartate dehydrogenase: BBI15_15490.
2) Iminoaspartate => Quinolinate. Quinolinate + 2 H2O + Orthophosphate <=> Iminoaspartate + Glycerone phosphate (R04292, EC 2.5.1.72). Catalysed by quinolinate synthase: BBI15_15730.
3) Quinolinate => Nicotinate D-ribonucleotide. Nicotinate D-ribonucleotide + Diphosphate + CO2 <=> Quinolinate + 5-Phospho-alpha-D-ribose 1-diphosphate (R03348, EC 2.4.2.19). Catalysed by nicotinate-nucleotide pyrophosphorylase (carboxylating): BBI15_15725.
4) Nicotinate D-ribonucleotide <=> Deamino-NAD+. ATP + Nicotinate D-ribonucleotide <=> Diphosphate + Deamino-NAD+ (R03005, EC 2.7.7.18). Catalysed by nicotinate-nucleotide adenylyltransferase: BBI15_02995.
5) Deamino-NAD+ => NAD+. ATP + Deamino-NAD+ + Ammonia <=> AMP + Diphosphate + NAD+ (R00189, EC 6.3.1.5). Catalysed by NAD+ synthase: BBI15_00230.

## Further reactions
  Succinate semialdehyde => Succinate. Succinate semialdehyde + NAD+ + H2O <=> Succinate + NADH + H+ (R00713, EC 1.2.1.16). Catalysed by succinate-semialdehyde dehydrogenase / glutarate-semialdehyde dehydrogenase: gabD (BBI15_06580).
  Succinate semialdehyde => Succinate. Succinate semialdehyde + NADP+ + H2O <=> Succinate + NADPH + H+ (R00714, EC 1.2.1.16, 1.2.1.79). Catalysed by succinate-semialdehyde dehydrogenase / glutarate-semialdehyde dehydrogenase: gabD.
  Nicotinate D-ribonucleotide <=> Nicotinate. Nicotinate D-ribonucleotide + Diphosphate + ADP + Orthophosphate <=> Nicotinate + 5-Phospho-alpha-D-ribose 1-diphosphate + ATP + H2O + H+ (R01724, EC 6.3.4.21). Catalysed by nicotinate phosphoribosyltransferase: BBI15_00225.
  Nicotinate D-ribonucleotide => Nicotinate D-ribonucleoside. Nicotinate D-ribonucleotide + H2O <=> Nicotinate D-ribonucleoside + Orthophosphate (R03346, EC 3.1.3.5). Catalysed by 5'-nucleotidase / UDP-sugar diphosphatase: BBI15_07960.
  Nicotinate D-ribonucleoside <=> Nicotinate. Nicotinate D-ribonucleoside + Orthophosphate <=> Nicotinate + alpha-D-Ribose 1-phosphate + H+ (R02295, EC 2.4.2.1). Catalysed by purine-nucleoside phosphorylase: BBI15_04320.
  Nicotinamide D-ribonucleotide <=> NAD+. ATP + Nicotinamide D-ribonucleotide <=> Diphosphate + NAD+ (R00137, EC 2.7.7.18). Catalysed by nicotinate-nucleotide adenylyltransferase: BBI15_02995.
  NAD+ => NADP+. ATP + NAD+ <=> ADP + NADP+ (R00104, EC 2.7.1.23). Catalysed by NAD+ kinase: BBI15_06180.
  Nicotinamide D-ribonucleotide => Nicotinamide-beta-riboside. Nicotinamide D-ribonucleotide + H2O <=> Nicotinamide-beta-riboside + Orthophosphate (R02323, EC 3.1.3.5). Catalysed by 5'-nucleotidase / UDP-sugar diphosphatase: BBI15_07960.
  Nicotinamide-beta-riboside <=> Nicotinamide. Nicotinamide-beta-riboside + Orthophosphate <=> Nicotinamide + alpha-D-Ribose 1-phosphate (R02294, EC 2.4.2.1). Catalysed by purine-nucleoside phosphorylase: BBI15_04320.

## Modules complete in this genome
  NAD biosynthesis, aspartate => quinolinate => NAD (M00115)
